# drug-induced hearing loss

Organism: Mus musculus
Source: Rat Genome Database disease ontology annotations
Evidence codes: ISO sequence orthology

A nonsyndromic deafness that is characterized by cochlear or vestibular dysfunction resulting in loss of hearing caused by drug ototoxicity.

Genes annotated directly (1):
- Sirt3 (sirtuin 3): ISO from CTD PMID:36800006

Further genes annotated to more specific terms (5):
- Camk2a (calcium/calmodulin-dependent protein kinase II alpha)
- Camk2b (calcium/calmodulin-dependent protein kinase II, beta)
- Cat (catalase)
- Gsk3b (glycogen synthase kinase 3 beta)
- Trmu (tRNA 5-methylaminomethyl-2-thiouridylate methyltransferase)

Identifier: DOID:0070310
Synonyms: ototoxicity
Parent terms: is a nonsyndromic deafness
Child terms with annotated genes: aminoglycoside-induced deafness (1); Hearing Loss, Cisplatin-Induced (4)
